Protein homeostasis > autophagy > phagophore expansion > ATG8-phosphatidylethanolamine conjugation system > ATG8-conjugation E2 protein (ATG3)
Chara braunii, MapMan bin assignment (PLAZA 5.0)

Identifier: 19.3.3.4.3
Parent bin: Protein homeostasis > autophagy > phagophore expansion > ATG8-phosphatidylethanolamine conjugation system

Genes assigned to this bin (2):
- CBR_g28077
- CBR_g28076
